Peptidoglycan biosynthesis in Streptomyces tsukubensis

Class: Cell wall biogenesis. Proteins placed by automatic annotation (unreviewed entries).

Member: D-alanine--D-alanine ligase (EC 6.3.2.4). Genes: ddl (B1H18_33510, A0A1V3ZYQ2)
  2 D-alanine + ATP = D-alanyl-D-alanine + ADP + phosphate + H(+) [RHEA:11224]
Member: UDP-N-acetylmuramate dehydrogenase (EC 1.3.1.98). Genes: murB (B1H18_16945, A0A1V4A7R5)
  UDP-N-acetyl-alpha-D-muramate + NADP(+) = UDP-N-acetyl-3-O-(1-carboxyvinyl)-alpha-D-glucosamine + NADPH + H(+) [RHEA:12248]
Member: UDP-N-acetylmuramoyl-L-alanine--D-glutamate ligase (EC 6.3.2.9). Genes: murD (B1H18_18000, A0A1V4A776)
  UDP-N-acetyl-alpha-D-muramoyl-L-alanine + D-glutamate + ATP = UDP-N-acetyl-alpha-D-muramoyl-L-alanyl-D-glutamate + ADP + phosphate + H(+) [RHEA:16429]
Member: UDP-N-acetylglucosamine 1-carboxyvinyltransferase (EC 2.5.1.7). Genes: murA (B1H18_29050, A0A1V4A238)
  phosphoenolpyruvate + UDP-N-acetyl-alpha-D-glucosamine = UDP-N-acetyl-3-O-(1-carboxyvinyl)-alpha-D-glucosamine + phosphate [RHEA:18681]
Member: UDP-N-acetylmuramate--L-alanine ligase (EC 6.3.2.8). Genes: murC (B1H18_12025, A0A1V4AB12)
  UDP-N-acetyl-alpha-D-muramate + L-alanine + ATP = UDP-N-acetyl-alpha-D-muramoyl-L-alanine + ADP + phosphate + H(+) [RHEA:23372]
Member: UDP-N-acetylmuramoyl-L-alanyl-D-glutamate--2,6-diaminopimelate ligase (EC 6.3.2.13). Genes: murE (B1H18_18015, A0A1V4A7E6)
  UDP-N-acetyl-alpha-D-muramoyl-L-alanyl-D-glutamate + meso-2,6-diaminopimelate + ATP = UDP-N-acetyl-alpha-D-muramoyl-L-alanyl-gamma-D-glutamyl-meso-2,6-diaminopimelate + ADP + phosphate + H(+) [RHEA:23676]
Member: UDP-N-acetylmuramoyl-tripeptide--D-alanyl-D-alanine ligase (EC 6.3.2.10). Genes: murF (B1H18_18010, A0A1V4A6H2)
  D-alanyl-D-alanine + UDP-N-acetyl-alpha-D-muramoyl-L-alanyl-gamma-D-glutamyl-meso-2,6-diaminopimelate + ATP = UDP-N-acetyl-alpha-D-muramoyl-L-alanyl-gamma-D-glutamyl-meso-2,6-diaminopimeloyl-D-alanyl-D-alanine + ADP + phosphate + H(+) [RHEA:28374]
Member: phospho-N-acetylmuramoyl-pentapeptide-transferase (EC 2.7.8.13). Genes: mraY (B1H18_18005, A0A1V4A7M1)
  UDP-N-acetyl-alpha-D-muramoyl-L-alanyl-gamma-D-glutamyl-meso-2,6-diaminopimeloyl-D-alanyl-D-alanine + di-trans,octa-cis-undecaprenyl phosphate = di-trans,octa-cis-undecaprenyl diphospho-N-acetyl-alpha-D-muramoyl-L-alanyl-D-glutamyl-meso-2,6-diaminopimeloyl-D-alanyl-D-alanine + UMP [RHEA:28386]
Member: undecaprenyldiphospho-muramoylpentapeptide beta-N-acetylglucosaminyltransferase (EC 2.4.1.227). Genes: murG (B1H18_17990, A0A1V4A6R0), murG (B1H18_15460, A0A1V4A927), murG (B1H18_12975, A0A1V4AAR5)
  di-trans,octa-cis-undecaprenyl diphospho-N-acetyl-alpha-D-muramoyl-L-alanyl-D-glutamyl-meso-2,6-diaminopimeloyl-D-alanyl-D-alanine + UDP-N-acetyl-alpha-D-glucosamine = di-trans,octa-cis-undecaprenyl diphospho-[N-acetyl-alpha-D-glucosaminyl-(1->4)]-N-acetyl-alpha-D-muramoyl-L-alanyl-D-glutamyl-meso-2,6-diaminopimeloyl-D-alanyl-D-alanine + UDP + H(+) [RHEA:31227]
Member: lipid II isoglutaminyl synthase (glutamine-hydrolyzing) (EC 6.3.5.13); glutaminase (EC 3.5.1.2). Genes: gatD (B1H18_18845, A0A1V4A7I9)
  beta-D-GlcNAc-(1->4)-Mur2Ac(oyl-L-Ala-gamma-D-Glu-L-Lys-D-Ala-D-Ala)-di-trans,octa-cis-undecaprenyl diphosphate + L-glutamine + ATP + H2O = beta-D-GlcNAc-(1->4)-Mur2Ac(oyl-L-Ala-D-isoglutaminyl-L-Lys-D-Ala-D-Ala)-di-trans,octa-cis-undecaprenyl diphosphate + L-glutamate + ADP + phosphate + H(+) [RHEA:57928]
  L-glutamine + H2O = L-glutamate + NH4(+) [RHEA:15889]
Member: lipid II isoglutaminyl synthase (glutamine-hydrolyzing) (EC 6.3.5.13). Genes: murT (B1H18_18840, A0A1V4A6J7)
  beta-D-GlcNAc-(1->4)-Mur2Ac(oyl-L-Ala-gamma-D-Glu-L-Lys-D-Ala-D-Ala)-di-trans,octa-cis-undecaprenyl diphosphate + L-glutamine + ATP + H2O = beta-D-GlcNAc-(1->4)-Mur2Ac(oyl-L-Ala-D-isoglutaminyl-L-Lys-D-Ala-D-Ala)-di-trans,octa-cis-undecaprenyl diphosphate + L-glutamate + ADP + phosphate + H(+) [RHEA:57928]
  beta-D-GlcNAc-(1->4)-Mur2Ac(oyl-L-Ala-gamma-D-O-P-Glu-L-Lys-D-Ala-D-Ala)-di-trans,octa-cis-undecaprenyl diphosphate + NH4(+) = beta-D-GlcNAc-(1->4)-Mur2Ac(oyl-L-Ala-D-isoglutaminyl-L-Lys-D-Ala-D-Ala)-di-trans,octa-cis-undecaprenyl diphosphate + phosphate + H(+) [RHEA:57932]
  beta-D-GlcNAc-(1->4)-Mur2Ac(oyl-L-Ala-gamma-D-Glu-L-Lys-D-Ala-D-Ala)-di-trans,octa-cis-undecaprenyl diphosphate + ATP = beta-D-GlcNAc-(1->4)-Mur2Ac(oyl-L-Ala-gamma-D-O-P-Glu-L-Lys-D-Ala-D-Ala)-di-trans,octa-cis-undecaprenyl diphosphate + ADP [RHEA:59488]
Other members. Genes: B1H18_25170 (A0A1V4A3K7), B1H18_18305 (A0A1V4A7R1), B1H18_13665 (A0A1V4A9Z7), B1H18_12785 (A0A1V4AAA5), B1H18_09075 (A0A1V4ADI5)
